Spliceosome - Montipora foliosa (part 2 of 2)
KEGG pathway mfoo03040
Organism: Montipora foliosa (Eukaryotes > Animals > other Eumetazoa > Cnidarians)
The steps and any description are KEGG's general ones. This genome's genes are matched to them by orthology.
Only part of this genome's gene assignments is listed here.

## Genes
- 137986298: U2 spliceosomal RNA [K14277]
- 137986299: U2 spliceosomal RNA [K14277]
- 137986300: U2 spliceosomal RNA [K14277]
- 137986301: U2 spliceosomal RNA [K14277]
- 137986444: U2 spliceosomal RNA [K14277]
- 137986445: U2 spliceosomal RNA [K14277]
- 137986446: U2 spliceosomal RNA [K14277]
- 137986447: U2 spliceosomal RNA [K14277]
- 137986448: U2 spliceosomal RNA [K14277]
- 137986450: U2 spliceosomal RNA [K14277]
- 137986451: U2 spliceosomal RNA [K14277]
- 137986452: U2 spliceosomal RNA [K14277]
- 137986453: U2 spliceosomal RNA [K14277]
- 137986455: U2 spliceosomal RNA [K14277]
- 137986457: U2 spliceosomal RNA [K14277]
- 137986458: U2 spliceosomal RNA [K14277]
- 137986459: U2 spliceosomal RNA [K14277]
- 137986460: U2 spliceosomal RNA [K14277]
- 137986462: U2 spliceosomal RNA [K14277]
- 137986463: U2 spliceosomal RNA [K14277]
- 137986484: U2 spliceosomal RNA [K14277]
- 137986485: U2 spliceosomal RNA [K14277]
- 137986487: U2 spliceosomal RNA [K14277]
- 137986488: U2 spliceosomal RNA [K14277]
- 137986489: U2 spliceosomal RNA [K14277]
- 137986494: U2 spliceosomal RNA [K14277]
- 137986495: U2 spliceosomal RNA [K14277]
- 137986496: U2 spliceosomal RNA [K14277]
- 137986532: U2 spliceosomal RNA [K14277]
- 137986533: U2 spliceosomal RNA [K14277]
- 137986534: U2 spliceosomal RNA [K14277]
- 137986536: U2 spliceosomal RNA [K14277]
- 137986537: U2 spliceosomal RNA [K14277]
- 137986539: U2 spliceosomal RNA [K14277]
- 137986540: U2 spliceosomal RNA [K14277]
- 137986541: U2 spliceosomal RNA [K14277]
- 137986579: U2 spliceosomal RNA [K14277]
- 137986580: U2 spliceosomal RNA [K14277]
- 137986581: U2 spliceosomal RNA [K14277]
- 137986582: U2 spliceosomal RNA [K14277]
- 137986583: U2 spliceosomal RNA [K14277]
- 137986585: U2 spliceosomal RNA [K14277]
- 137986586: U2 spliceosomal RNA [K14277]
- 137986587: U2 spliceosomal RNA [K14277]
- 137986589: U2 spliceosomal RNA [K14277]
- 137986590: U2 spliceosomal RNA [K14277]
- 137986591: U2 spliceosomal RNA [K14277]
- 137986592: U2 spliceosomal RNA [K14277]
- 137986593: U2 spliceosomal RNA [K14277]
- 137986648: U2 spliceosomal RNA [K14277]
- 137986649: U2 spliceosomal RNA [K14277]
- 137986650: U2 spliceosomal RNA [K14277]
- 137986651: U2 spliceosomal RNA [K14277]
- 137986652: U2 spliceosomal RNA [K14277]
- 137986653: U2 spliceosomal RNA [K14277]
- 137986655: U2 spliceosomal RNA [K14277]
- 137986657: U2 spliceosomal RNA [K14277]
- 137986658: U2 spliceosomal RNA [K14277]
- 137986659: U2 spliceosomal RNA [K14277]
- 137986660: U2 spliceosomal RNA [K14277]
- 137986661: U2 spliceosomal RNA [K14277]
- 137986662: U2 spliceosomal RNA [K14277]
- 137986663: U2 spliceosomal RNA [K14277]
- 137986664: U2 spliceosomal RNA [K14277]
- 137986665: U2 spliceosomal RNA [K14277]
- 137986725: U2 spliceosomal RNA [K14277]
- 137986726: U2 spliceosomal RNA [K14277]
- 137986727: U2 spliceosomal RNA [K14277]
- 137986731: U2 spliceosomal RNA [K14277]
- 137986732: U2 spliceosomal RNA [K14277]
- 137986867: U2 spliceosomal RNA [K14277]
- 137986868: U2 spliceosomal RNA [K14277]
- 137986870: U2 spliceosomal RNA [K14277]
- 137986871: U2 spliceosomal RNA [K14277]
- 137986873: U2 spliceosomal RNA [K14277]
- 137986874: U2 spliceosomal RNA [K14277]
- 137986875: U2 spliceosomal RNA [K14277]
- 137986876: U2 spliceosomal RNA [K14277]
- 137986877: U2 spliceosomal RNA [K14277]
- 137986878: U2 spliceosomal RNA [K14277]
- 137986879: U2 spliceosomal RNA [K14277]
- 137986880: U2 spliceosomal RNA [K14277]
- 137986913: U2 spliceosomal RNA [K14277]
- 137986916: U2 spliceosomal RNA [K14277]
- 137986917: U2 spliceosomal RNA [K14277]
- 137986918: U2 spliceosomal RNA [K14277]
- 137986919: U2 spliceosomal RNA [K14277]
- 137986920: U2 spliceosomal RNA [K14277]
- 137986921: U2 spliceosomal RNA [K14277]
- 137986922: U2 spliceosomal RNA [K14277]
- 137986923: U2 spliceosomal RNA [K14277]
- 137986924: U2 spliceosomal RNA [K14277]
- 137986925: U2 spliceosomal RNA [K14277]
- 137986927: U2 spliceosomal RNA [K14277]
- 137986928: U2 spliceosomal RNA [K14277]
- 137986929: U2 spliceosomal RNA [K14277]
- 137987012: U2 spliceosomal RNA [K14277]
- 137987013: U2 spliceosomal RNA [K14277]
- 137987014: U2 spliceosomal RNA [K14277]
- 137987015: U2 spliceosomal RNA [K14277]
- 137987016: U2 spliceosomal RNA [K14277]
- 137987018: U2 spliceosomal RNA [K14277]
- 137987020: U2 spliceosomal RNA [K14277]
- 137987021: U2 spliceosomal RNA [K14277]
- 137987022: U2 spliceosomal RNA [K14277]
- 137987023: U2 spliceosomal RNA [K14277]
- 137987024: U2 spliceosomal RNA [K14277]
- 137987025: U2 spliceosomal RNA [K14277]
- 137987026: U2 spliceosomal RNA [K14277]
- 137987027: U2 spliceosomal RNA [K14277]
- 137987028: U2 spliceosomal RNA [K14277]
- 137987030: U2 spliceosomal RNA [K14277]
- 137987031: U2 spliceosomal RNA [K14277]
- 137987032: U2 spliceosomal RNA [K14277]
- 137987070: U2 spliceosomal RNA [K14277]
- 137987071: U2 spliceosomal RNA [K14277]
- 137987072: U2 spliceosomal RNA [K14277]
- 137987073: U2 spliceosomal RNA [K14277]
- 137987074: U2 spliceosomal RNA [K14277]
- 137987075: U2 spliceosomal RNA [K14277]
- 137987076: U2 spliceosomal RNA [K14277]
- 137987077: U2 spliceosomal RNA [K14277]
- 137987079: U2 spliceosomal RNA [K14277]
- 137987080: U2 spliceosomal RNA [K14277]
- 137987081: U2 spliceosomal RNA [K14277]
- 137987083: U2 spliceosomal RNA [K14277]
- 137987084: U2 spliceosomal RNA [K14277]
- 137987086: U2 spliceosomal RNA [K14277]
- 137987089: U2 spliceosomal RNA [K14277]
- 137987121: U2 spliceosomal RNA [K14277]
- 137987122: U2 spliceosomal RNA [K14277]
- 137987123: U2 spliceosomal RNA [K14277]
- 137987125: U2 spliceosomal RNA [K14277]
- 137987126: U2 spliceosomal RNA [K14277]
- 137987128: U2 spliceosomal RNA [K14277]
- 137987129: U2 spliceosomal RNA [K14277]
- 137987130: U2 spliceosomal RNA [K14277]
- 137987131: U2 spliceosomal RNA [K14277]
- 137987132: U2 spliceosomal RNA [K14277]
- 137987133: U2 spliceosomal RNA [K14277]
- 137987134: U2 spliceosomal RNA [K14277]
- 137987137: U2 spliceosomal RNA [K14277]
- 137987138: U2 spliceosomal RNA [K14277]
- 137987139: U2 spliceosomal RNA [K14277]
- 137987141: U2 spliceosomal RNA [K14277]
- 137987217: U2 spliceosomal RNA [K14277]
- 137987219: U2 spliceosomal RNA [K14277]
- 137987220: U2 spliceosomal RNA [K14277]
- 137987221: U2 spliceosomal RNA [K14277]
- 137987226: U2 spliceosomal RNA [K14277]
- 137987267: U2 spliceosomal RNA [K14277]
- 137987269: U2 spliceosomal RNA [K14277]
- 137987270: U2 spliceosomal RNA [K14277]
- 137987272: U2 spliceosomal RNA [K14277]
- 137987273: U2 spliceosomal RNA [K14277]
- 137987274: U2 spliceosomal RNA [K14277]
- 137987275: U2 spliceosomal RNA [K14277]
- 137987276: U2 spliceosomal RNA [K14277]
- 137987277: U2 spliceosomal RNA [K14277]
- 137987278: U2 spliceosomal RNA [K14277]
- 137987282: U2 spliceosomal RNA [K14277]
- 137987283: U2 spliceosomal RNA [K14277]
- 137987284: U2 spliceosomal RNA [K14277]
- 137987318: U2 spliceosomal RNA [K14277]
- 137987321: U2 spliceosomal RNA [K14277]
- 137987322: U2 spliceosomal RNA [K14277]
- 137987323: U2 spliceosomal RNA [K14277]
- 137987324: U2 spliceosomal RNA [K14277]
- 137987328: U2 spliceosomal RNA [K14277]
- 137987329: U2 spliceosomal RNA [K14277]
- 137987587: U2 spliceosomal RNA [K14277]
- 137987588: U2 spliceosomal RNA [K14277]
- 137987589: U2 spliceosomal RNA [K14277]
- 137987590: U2 spliceosomal RNA [K14277]
- 137987592: U2 spliceosomal RNA [K14277]
- 137987594: U2 spliceosomal RNA [K14277]
- 137987595: U2 spliceosomal RNA [K14277]
- 137987596: U2 spliceosomal RNA [K14277]
- 137987597: U2 spliceosomal RNA [K14277]
- 137987598: U2 spliceosomal RNA [K14277]
- 137987599: U2 spliceosomal RNA [K14277]
- 137987632: U2 spliceosomal RNA [K14277]
- 137987635: U2 spliceosomal RNA [K14277]
- 137987636: U2 spliceosomal RNA [K14277]
- 137987637: U2 spliceosomal RNA [K14277]
- 137987638: U2 spliceosomal RNA [K14277]
- 137987639: U2 spliceosomal RNA [K14277]
- 137987640: U2 spliceosomal RNA [K14277]
- 137987641: U2 spliceosomal RNA [K14277]
- 137987642: U2 spliceosomal RNA [K14277]
- 137987643: U2 spliceosomal RNA [K14277]
- 137987644: U2 spliceosomal RNA [K14277]
- 137987646: U2 spliceosomal RNA [K14277]
- 137987647: U2 spliceosomal RNA [K14277]
- 137987648: U2 spliceosomal RNA [K14277]
- 137987649: U2 spliceosomal RNA [K14277]
- 137987651: U2 spliceosomal RNA [K14277]
- 137989895: U2 spliceosomal RNA [K14277]
- 137989896: U2 spliceosomal RNA [K14277]
- 137989897: U2 spliceosomal RNA [K14277]
- 137989898: U2 spliceosomal RNA [K14277]
- 137989899: U2 spliceosomal RNA [K14277]
- 137989900: U2 spliceosomal RNA [K14277]
- 137989901: U2 spliceosomal RNA [K14277]
- 137989902: U2 spliceosomal RNA [K14277]
- 137989907: U2 spliceosomal RNA [K14277]
- 137989908: U2 spliceosomal RNA [K14277]
- 137989909: U2 spliceosomal RNA [K14277]
- 137989911: U2 spliceosomal RNA [K14277]
- 137989912: U2 spliceosomal RNA [K14277]
- 137989913: U2 spliceosomal RNA [K14277]
- 137990084: U2 spliceosomal RNA [K14277]
- 137990085: U2 spliceosomal RNA [K14277]
- 137990086: U2 spliceosomal RNA [K14277]
- 137990114: U2 spliceosomal RNA [K14277]
- 137990115: U2 spliceosomal RNA [K14277]
- 137990116: U2 spliceosomal RNA [K14277]
- 137990117: U2 spliceosomal RNA [K14277]
- 137990118: U2 spliceosomal RNA [K14277]
- 137990120: U2 spliceosomal RNA [K14277]
- 137990121: U2 spliceosomal RNA [K14277]
- 137990122: U2 spliceosomal RNA [K14277]
- 137990123: U2 spliceosomal RNA [K14277]
- 137990124: U2 spliceosomal RNA [K14277]
- 137990128: U2 spliceosomal RNA [K14277]
- 137990132: U2 spliceosomal RNA [K14277]
- 137990133: U2 spliceosomal RNA [K14277]
- 137990134: U2 spliceosomal RNA [K14277]
- 137990135: U2 spliceosomal RNA [K14277]
- 137990136: U2 spliceosomal RNA [K14277]
- 137990143: U2 spliceosomal RNA [K14277]
- 137990144: U2 spliceosomal RNA [K14277]
- 137990145: U2 spliceosomal RNA [K14277]
- 137990146: U2 spliceosomal RNA [K14277]
- 137990147: U2 spliceosomal RNA [K14277]
- 137990149: U2 spliceosomal RNA [K14277]
- 137990150: U2 spliceosomal RNA [K14277]
- 137990151: U2 spliceosomal RNA [K14277]
- 137990152: U2 spliceosomal RNA [K14277]
- 137990153: U2 spliceosomal RNA [K14277]
- 137990154: U2 spliceosomal RNA [K14277]
- 137990155: U2 spliceosomal RNA [K14277]
- 137990156: U2 spliceosomal RNA [K14277]
- 137990158: U2 spliceosomal RNA [K14277]
- 137990195: U2 spliceosomal RNA [K14277]
- 137990196: U2 spliceosomal RNA [K14277]
- 137990197: U2 spliceosomal RNA [K14277]
- 137990198: U2 spliceosomal RNA [K14277]
- 137990199: U2 spliceosomal RNA [K14277]
- 137990200: U2 spliceosomal RNA [K14277]
- 137990201: U2 spliceosomal RNA [K14277]
- 137990202: U2 spliceosomal RNA [K14277]
- 137990204: U2 spliceosomal RNA [K14277]
- 137990206: U2 spliceosomal RNA [K14277]
- 137990207: U2 spliceosomal RNA [K14277]
- 137990208: U2 spliceosomal RNA [K14277]
- 137990209: U2 spliceosomal RNA [K14277]
- 137990243: U2 spliceosomal RNA [K14277]
- 137990245: U2 spliceosomal RNA [K14277]
- 137990246: U2 spliceosomal RNA [K14277]
- 137990247: U2 spliceosomal RNA [K14277]
- 137990248: U2 spliceosomal RNA [K14277]
- 137990249: U2 spliceosomal RNA [K14277]
- 137990250: U2 spliceosomal RNA [K14277]
- 137990251: U2 spliceosomal RNA [K14277]
- 137990252: U2 spliceosomal RNA [K14277]
- 137990253: U2 spliceosomal RNA [K14277]
- 137990254: U2 spliceosomal RNA [K14277]
- 137990258: U2 spliceosomal RNA [K14277]
- 137990259: U2 spliceosomal RNA [K14277]
- 137990260: U2 spliceosomal RNA [K14277]
- 137990261: U2 spliceosomal RNA [K14277]
- 137990262: U2 spliceosomal RNA [K14277]
- 137990263: U2 spliceosomal RNA [K14277]
- 137990264: U2 spliceosomal RNA [K14277]
- 137990265: U2 spliceosomal RNA [K14277]
- 137990279: U2 spliceosomal RNA [K14277]
- 137990280: U2 spliceosomal RNA [K14277]
- 137990281: U2 spliceosomal RNA [K14277]
- 137990317: U2 spliceosomal RNA [K14277]
- 137990318: U2 spliceosomal RNA [K14277]
- 137990319: U2 spliceosomal RNA [K14277]
- 137990320: U2 spliceosomal RNA [K14277]
- 137990321: U2 spliceosomal RNA [K14277]
- 137990322: U2 spliceosomal RNA [K14277]
- 137990323: U2 spliceosomal RNA [K14277]
- 137990325: U2 spliceosomal RNA [K14277]
- 137990326: U2 spliceosomal RNA [K14277]
- 137990327: U2 spliceosomal RNA [K14277]
- 137990329: U2 spliceosomal RNA [K14277]
- 137990330: U2 spliceosomal RNA [K14277]
- 137990331: U2 spliceosomal RNA [K14277]
- 137990356: U2 spliceosomal RNA [K14277]
- 137990357: U2 spliceosomal RNA [K14277]
- 137990358: U2 spliceosomal RNA [K14277]
- 137990361: U2 spliceosomal RNA [K14277]
- 137990362: U2 spliceosomal RNA [K14277]
- 137990363: U2 spliceosomal RNA [K14277]
- 137990364: U2 spliceosomal RNA [K14277]
- 137990367: U2 spliceosomal RNA [K14277]
- 137990383: U2 spliceosomal RNA [K14277]
- 137990384: U2 spliceosomal RNA [K14277]
- 137990385: U2 spliceosomal RNA [K14277]
- 137990386: U2 spliceosomal RNA [K14277]
- 137990387: U2 spliceosomal RNA [K14277]
- 137990388: U2 spliceosomal RNA [K14277]
- 137990389: U2 spliceosomal RNA [K14277]
- 137990390: U2 spliceosomal RNA [K14277]
- 137990391: U2 spliceosomal RNA [K14277]
- 137990393: U2 spliceosomal RNA [K14277]
- 137990497: U2 spliceosomal RNA [K14277]
- 137990499: U2 spliceosomal RNA [K14277]
- 137990500: U2 spliceosomal RNA [K14277]
- 137990501: U2 spliceosomal RNA [K14277]
- 137990534: U2 spliceosomal RNA [K14277]
- 137990535: U2 spliceosomal RNA [K14277]
- 137990536: U2 spliceosomal RNA [K14277]
- 137990538: U2 spliceosomal RNA [K14277]
- 137990539: U2 spliceosomal RNA [K14277]
- 137990540: U2 spliceosomal RNA [K14277]
- 137990541: U2 spliceosomal RNA [K14277]
- 137990542: U2 spliceosomal RNA [K14277]
- 137990543: U2 spliceosomal RNA [K14277]
- 137990544: U2 spliceosomal RNA [K14277]
- 137990545: U2 spliceosomal RNA [K14277]
- 137990548: U2 spliceosomal RNA [K14277]
- 137990549: U2 spliceosomal RNA [K14277]
- 137990551: U2 spliceosomal RNA [K14277]
- 137990552: U2 spliceosomal RNA [K14277]
- 137990553: U2 spliceosomal RNA [K14277]
- 137990554: U2 spliceosomal RNA [K14277]
- 137990555: U2 spliceosomal RNA [K14277]
- 138001577: U2 spliceosomal RNA [K14277]
- 138001578: U2 spliceosomal RNA [K14277]
- 138001579: U2 spliceosomal RNA [K14277]
- 138001580: U2 spliceosomal RNA [K14277]
- 138001581: U2 spliceosomal RNA [K14277]
- 138001582: U2 spliceosomal RNA [K14277]
- 138001583: U2 spliceosomal RNA [K14277]
- 138001584: U2 spliceosomal RNA [K14277]
- 138001586: U2 spliceosomal RNA [K14277]
- 138001587: U2 spliceosomal RNA [K14277]
- 138001588: U2 spliceosomal RNA [K14277]
- 138001589: U2 spliceosomal RNA [K14277]
- 138001590: U2 spliceosomal RNA [K14277]
- 138001591: U2 spliceosomal RNA [K14277]
- 138001592: U2 spliceosomal RNA [K14277]
- 138001593: U2 spliceosomal RNA [K14277]
- 138001594: U2 spliceosomal RNA [K14277]
- 138001595: U2 spliceosomal RNA [K14277]
- 138001597: U2 spliceosomal RNA [K14277]
- 138001600: U2 spliceosomal RNA [K14277]
- 138001602: U2 spliceosomal RNA [K14277]
- 138001603: U2 spliceosomal RNA [K14277]
- 138001605: U2 spliceosomal RNA [K14277]
- 138001606: U2 spliceosomal RNA [K14277]
- 138001608: U2 spliceosomal RNA [K14277]
- 138001609: U2 spliceosomal RNA [K14277]
- 138001610: U2 spliceosomal RNA [K14277]
- 138001611: U2 spliceosomal RNA [K14277]
- 138001612: U2 spliceosomal RNA [K14277]
- 138001613: U2 spliceosomal RNA [K14277]
- 138001614: U2 spliceosomal RNA [K14277]
- 138001616: U2 spliceosomal RNA [K14277]
- 138001617: U2 spliceosomal RNA [K14277]
- 138001619: U2 spliceosomal RNA [K14277]
- 138001620: U2 spliceosomal RNA [K14277]
- 138009120: U2 spliceosomal RNA [K14277]
- 138009121: U2 spliceosomal RNA [K14277]
- 138009122: U2 spliceosomal RNA [K14277]
- 138009123: U2 spliceosomal RNA [K14277]
- 138009172: U2 spliceosomal RNA [K14277]
- 138009173: U2 spliceosomal RNA [K14277]
- 138009174: U2 spliceosomal RNA [K14277]
- 138009176: U2 spliceosomal RNA [K14277]
- 138009177: U2 spliceosomal RNA [K14277]
- 138009178: U2 spliceosomal RNA [K14277]
- 138009179: U2 spliceosomal RNA [K14277]
- 138009180: U2 spliceosomal RNA [K14277]
- 138012022: U2 spliceosomal RNA [K14277]
- 138012023: U2 spliceosomal RNA [K14277]
- 138012024: U2 spliceosomal RNA [K14277]
- 138012025: U2 spliceosomal RNA [K14277]
- 138012026: U2 spliceosomal RNA [K14277]
- 138012027: U2 spliceosomal RNA [K14277]
- 138012029: U2 spliceosomal RNA [K14277]
- 138012030: U2 spliceosomal RNA [K14277]
- 138012031: U2 spliceosomal RNA [K14277]
- 138012032: U2 spliceosomal RNA [K14277]
- 138012033: U2 spliceosomal RNA [K14277]
- 138012034: U2 spliceosomal RNA [K14277]
- 138012035: U2 spliceosomal RNA [K14277]
- 138012036: U2 spliceosomal RNA [K14277]
- 138012038: U2 spliceosomal RNA [K14277]
- 138012039: U2 spliceosomal RNA [K14277]
- 138012041: U2 spliceosomal RNA [K14277]
- 138012042: U2 spliceosomal RNA [K14277]
- 138012043: U2 spliceosomal RNA [K14277]
- 138012044: U2 spliceosomal RNA [K14277]
- 138012045: U2 spliceosomal RNA [K14277]
- 138012046: U2 spliceosomal RNA [K14277]
- 138012047: U2 spliceosomal RNA [K14277]
- 138012048: U2 spliceosomal RNA [K14277]
- 138012049: U2 spliceosomal RNA [K14277]
- 138012050: U2 spliceosomal RNA [K14277]
- 138012052: U2 spliceosomal RNA [K14277]
- 138012054: U2 spliceosomal RNA [K14277]
- 138012055: U2 spliceosomal RNA [K14277]
- 138012056: U2 spliceosomal RNA [K14277]
- 138012057: U2 spliceosomal RNA [K14277]
- 138012058: U2 spliceosomal RNA [K14277]
- 138012059: U2 spliceosomal RNA [K14277]
- 138012060: U2 spliceosomal RNA [K14277]
- 138012061: U2 spliceosomal RNA [K14277]
- 138012062: U2 spliceosomal RNA [K14277]
- 138012064: U2 spliceosomal RNA [K14277]
- 138012065: U2 spliceosomal RNA [K14277]
- 138012066: U2 spliceosomal RNA [K14277]
- 138012067: U2 spliceosomal RNA [K14277]
- 138012068: U2 spliceosomal RNA [K14277]
- 138012070: U2 spliceosomal RNA [K14277]
- 138012071: U2 spliceosomal RNA [K14277]
- 138012072: U2 spliceosomal RNA [K14277]
- 138012073: U2 spliceosomal RNA [K14277]
- 138012074: U2 spliceosomal RNA [K14277]
- 138012077: U2 spliceosomal RNA [K14277]
- 138012078: U2 spliceosomal RNA [K14277]
- 138012079: U2 spliceosomal RNA [K14277]
- 138012080: U2 spliceosomal RNA [K14277]
- 138012081: U2 spliceosomal RNA [K14277]
- 138012082: U2 spliceosomal RNA [K14277]
- 138012083: U2 spliceosomal RNA [K14277]
- 138012087: U2 spliceosomal RNA [K14277]
- 138012088: U2 spliceosomal RNA [K14277]
- 138012089: U2 spliceosomal RNA [K14277]
- 138012091: U2 spliceosomal RNA [K14277]
- 138012095: U2 spliceosomal RNA [K14277]
- 138012099: U2 spliceosomal RNA [K14277]
- 138012100: U2 spliceosomal RNA [K14277]
- 138012105: U2 spliceosomal RNA [K14277]
- 138012106: U2 spliceosomal RNA [K14277]
- 138012111: U2 spliceosomal RNA [K14277]
- 138012113: U2 spliceosomal RNA [K14277]
- 138012115: U2 spliceosomal RNA [K14277]
- 138012117: U2 spliceosomal RNA [K14277]
- 138012121: U2 spliceosomal RNA [K14277]
- 138012122: U2 spliceosomal RNA [K14277]
- 138012123: U2 spliceosomal RNA [K14277]
- 138012124: U2 spliceosomal RNA [K14277]
- 138012125: U2 spliceosomal RNA [K14277]
- 138012126: U2 spliceosomal RNA [K14277]
- 138012127: U2 spliceosomal RNA [K14277]
- 138012128: U2 spliceosomal RNA [K14277]
- 138012133: U2 spliceosomal RNA [K14277]
- 138012134: U2 spliceosomal RNA [K14277]
- 138012135: U2 spliceosomal RNA [K14277]
- 138012137: U2 spliceosomal RNA [K14277]
- 138012138: U2 spliceosomal RNA [K14277]
- 138012141: U2 spliceosomal RNA [K14277]
- 137982357: U4 spliceosomal RNA [K14278]
- 137982361: U4 spliceosomal RNA [K14278]
- 137982365: U4 spliceosomal RNA [K14278]
- 137982370: U4 spliceosomal RNA [K14278]
- 137982374: U4 spliceosomal RNA [K14278]
- 137982379: U4 spliceosomal RNA [K14278]
- 137982384: U4 spliceosomal RNA [K14278]
- 137982391: U4 spliceosomal RNA [K14278]
- 137982396: U4 spliceosomal RNA [K14278]
- 137982402: U4 spliceosomal RNA [K14278]
- 137982415: U4 spliceosomal RNA [K14278]
- 137982422: U4 spliceosomal RNA [K14278]
- 137982427: U4 spliceosomal RNA [K14278]
- 137982436: U4 spliceosomal RNA [K14278]
- 137982446: U4 spliceosomal RNA [K14278]
- 137982455: U4 spliceosomal RNA [K14278]
- 137982463: U4 spliceosomal RNA [K14278]
- 137982469: U4 spliceosomal RNA [K14278]
- 137982474: U4 spliceosomal RNA [K14278]
- 137982481: U4 spliceosomal RNA [K14278]
- 137982493: U4 spliceosomal RNA [K14278]
- 137982500: U4 spliceosomal RNA [K14278]
- 137969006: U5 spliceosomal RNA [K14279]
- 137969007: U5 spliceosomal RNA [K14279]
- 137982513: U5 spliceosomal RNA [K14279]
- 137982516: U5 spliceosomal RNA [K14279]
- 137982519: U5 spliceosomal RNA [K14279]
- 137982524: U5 spliceosomal RNA [K14279]
- 137982538: U5 spliceosomal RNA [K14279]
- 137985684: U5 spliceosomal RNA [K14279]
- 137988552: U5 spliceosomal RNA [K14279]
- 137998154: U5 spliceosomal RNA [K14279]
- 137998155: U5 spliceosomal RNA [K14279]
- 137998156: U5 spliceosomal RNA [K14279]
- 137998157: U5 spliceosomal RNA [K14279]
- 137998158: U5 spliceosomal RNA [K14279]
- 137998159: U5 spliceosomal RNA [K14279]
- 137998160: U5 spliceosomal RNA [K14279]
- 137998161: U5 spliceosomal RNA [K14279]
- 137998162: U5 spliceosomal RNA [K14279]
- 137998164: U5 spliceosomal RNA [K14279]
- 137998165: U5 spliceosomal RNA [K14279]
- 137998166: U5 spliceosomal RNA [K14279]
- 137998167: U5 spliceosomal RNA [K14279]
- 137998168: U5 spliceosomal RNA [K14279]
- 137998169: U5 spliceosomal RNA [K14279]
- 137998170: U5 spliceosomal RNA [K14279]
- 137998171: U5 spliceosomal RNA [K14279]
- 137998172: U5 spliceosomal RNA [K14279]
- 137998173: U5 spliceosomal RNA [K14279]
- 137998174: U5 spliceosomal RNA [K14279]
- 137998175: U5 spliceosomal RNA [K14279]
- 137998176: U5 spliceosomal RNA [K14279]
- 137998177: U5 spliceosomal RNA [K14279]
- 137998178: U5 spliceosomal RNA [K14279]
- 137998179: U5 spliceosomal RNA [K14279]
- 137998180: U5 spliceosomal RNA [K14279]
- 137998181: U5 spliceosomal RNA [K14279]
- 137998182: U5 spliceosomal RNA [K14279]
- 137998183: U5 spliceosomal RNA [K14279]
- 137998184: U5 spliceosomal RNA [K14279]
- 137998185: U5 spliceosomal RNA [K14279]
- 137998186: U5 spliceosomal RNA [K14279]
- 137998187: U5 spliceosomal RNA [K14279]
- 137998188: U5 spliceosomal RNA [K14279]
- 137998190: U5 spliceosomal RNA [K14279]
- 137998192: U5 spliceosomal RNA [K14279]
- 137998193: U5 spliceosomal RNA [K14279]
- 137998194: U5 spliceosomal RNA [K14279]
- 137998195: U5 spliceosomal RNA [K14279]
- 137998196: U5 spliceosomal RNA [K14279]
- 137998197: U5 spliceosomal RNA [K14279]
- 137998198: U5 spliceosomal RNA [K14279]
- 137998199: U5 spliceosomal RNA [K14279]
- 137998200: U5 spliceosomal RNA [K14279]
- 137998201: U5 spliceosomal RNA [K14279]
- 137998203: U5 spliceosomal RNA [K14279]
- 137998204: U5 spliceosomal RNA [K14279]
- 137998206: U5 spliceosomal RNA [K14279]
- 137998207: U5 spliceosomal RNA [K14279]
- 137998208: U5 spliceosomal RNA [K14279]
- 137998210: U5 spliceosomal RNA [K14279]
- 137998211: U5 spliceosomal RNA [K14279]
- 137998220: U5 spliceosomal RNA [K14279]
- 137998222: U5 spliceosomal RNA [K14279]
- 137998223: U5 spliceosomal RNA [K14279]
- 137998224: U5 spliceosomal RNA [K14279]
- 137998225: U5 spliceosomal RNA [K14279]
- 137998226: U5 spliceosomal RNA [K14279]
- 137998227: U5 spliceosomal RNA [K14279]
- 137998228: U5 spliceosomal RNA [K14279]
- 137998229: U5 spliceosomal RNA [K14279]
- 137998230: U5 spliceosomal RNA [K14279]
- 137998231: U5 spliceosomal RNA [K14279]
- 137998232: U5 spliceosomal RNA [K14279]
- 137998233: U5 spliceosomal RNA [K14279]
- 137998234: U5 spliceosomal RNA [K14279]
- 137998235: U5 spliceosomal RNA [K14279]
- 137998236: U5 spliceosomal RNA [K14279]
- 137998237: U5 spliceosomal RNA [K14279]
- 137998238: U5 spliceosomal RNA [K14279]
- 137998239: U5 spliceosomal RNA [K14279]
- 137998240: U5 spliceosomal RNA [K14279]
- 137998241: U5 spliceosomal RNA [K14279]
- 137998242: U5 spliceosomal RNA [K14279]
- 137998243: U5 spliceosomal RNA [K14279]
- 137998244: U5 spliceosomal RNA [K14279]
- 137998245: U5 spliceosomal RNA [K14279]
- 137998246: U5 spliceosomal RNA [K14279]
- 137998248: U5 spliceosomal RNA [K14279]
- 137998249: U5 spliceosomal RNA [K14279]
- 137998250: U5 spliceosomal RNA [K14279]
- 137998251: U5 spliceosomal RNA [K14279]
- 137998252: U5 spliceosomal RNA [K14279]
- 137998253: U5 spliceosomal RNA [K14279]
- 137998254: U5 spliceosomal RNA [K14279]
- 137998255: U5 spliceosomal RNA [K14279]
- 137998256: U5 spliceosomal RNA [K14279]
- 137998257: U5 spliceosomal RNA [K14279]
- 137998258: U5 spliceosomal RNA [K14279]
- 138001636: U5 spliceosomal RNA [K14279]
- 137974484: U6 spliceosomal RNA [K14280]
- 137977875: U6 spliceosomal RNA [K14280]
- 137977877: U6 spliceosomal RNA [K14280]
- 137977878: U6 spliceosomal RNA [K14280]
- 137977879: U6 spliceosomal RNA [K14280]
- 137977880: U6 spliceosomal RNA [K14280]
- 137977882: U6 spliceosomal RNA [K14280]
- 137977883: U6 spliceosomal RNA [K14280]
- 137977884: U6 spliceosomal RNA [K14280]
- 137977885: U6 spliceosomal RNA [K14280]
- 137977886: U6 spliceosomal RNA [K14280]
- 137977887: U6 spliceosomal RNA [K14280]
- 137977888: U6 spliceosomal RNA [K14280]
- 137977889: U6 spliceosomal RNA [K14280]
- 137977890: U6 spliceosomal RNA [K14280]
- 137977891: U6 spliceosomal RNA [K14280]
- 137977893: U6 spliceosomal RNA [K14280]
- 137977894: U6 spliceosomal RNA [K14280]
- 137977895: U6 spliceosomal RNA [K14280]
- 137977896: U6 spliceosomal RNA [K14280]
- 137977897: U6 spliceosomal RNA [K14280]
- 137977898: U6 spliceosomal RNA [K14280]
- 137977899: U6 spliceosomal RNA [K14280]
- 137977900: U6 spliceosomal RNA [K14280]
- 137977901: U6 spliceosomal RNA [K14280]
- 137977902: U6 spliceosomal RNA [K14280]
- 137977904: U6 spliceosomal RNA [K14280]
- 137977905: U6 spliceosomal RNA [K14280]
- 137977906: U6 spliceosomal RNA [K14280]
- 137977908: U6 spliceosomal RNA [K14280]
- 137977909: U6 spliceosomal RNA [K14280]
- 137977910: U6 spliceosomal RNA [K14280]
- 137977911: U6 spliceosomal RNA [K14280]
- 137977912: U6 spliceosomal RNA [K14280]
- 137977913: U6 spliceosomal RNA [K14280]
- 137977914: U6 spliceosomal RNA [K14280]
- 137977916: U6 spliceosomal RNA [K14280]
- 137977917: U6 spliceosomal RNA [K14280]
- 137977918: U6 spliceosomal RNA [K14280]
- 137977919: U6 spliceosomal RNA [K14280]
- 137977920: U6 spliceosomal RNA [K14280]
- 137977921: U6 spliceosomal RNA [K14280]
- 137977922: U6 spliceosomal RNA [K14280]
- 137977924: U6 spliceosomal RNA [K14280]
- 137977925: U6 spliceosomal RNA [K14280]
- 137977926: U6 spliceosomal RNA [K14280]
- 137977928: U6 spliceosomal RNA [K14280]
- 137977929: U6 spliceosomal RNA [K14280]
- 137977930: U6 spliceosomal RNA [K14280]
- 137977931: U6 spliceosomal RNA [K14280]
- 137977932: U6 spliceosomal RNA [K14280]
- 137977933: U6 spliceosomal RNA [K14280]
- 137977934: U6 spliceosomal RNA [K14280]
- 137977935: U6 spliceosomal RNA [K14280]
- 137977936: U6 spliceosomal RNA [K14280]
- 137977937: U6 spliceosomal RNA [K14280]
- 137977938: U6 spliceosomal RNA [K14280]
- 137977940: U6 spliceosomal RNA [K14280]
- 137977941: U6 spliceosomal RNA [K14280]
- 137977942: U6 spliceosomal RNA [K14280]
- 137977943: U6 spliceosomal RNA [K14280]
- 137977944: U6 spliceosomal RNA [K14280]
- 137977945: U6 spliceosomal RNA [K14280]
- 137977946: U6 spliceosomal RNA [K14280]
- 137977947: U6 spliceosomal RNA [K14280]
- 137977948: U6 spliceosomal RNA [K14280]
- 137977949: U6 spliceosomal RNA [K14280]
- 137977950: U6 spliceosomal RNA [K14280]
- 137977951: U6 spliceosomal RNA [K14280]
- 137977952: U6 spliceosomal RNA [K14280]
- 137977953: U6 spliceosomal RNA [K14280]
- 137977954: U6 spliceosomal RNA [K14280]
- 137977956: U6 spliceosomal RNA [K14280]
- 137977957: U6 spliceosomal RNA [K14280]
- 137977958: U6 spliceosomal RNA [K14280]
- 137977959: U6 spliceosomal RNA [K14280]
- 137977960: U6 spliceosomal RNA [K14280]
- 137977961: U6 spliceosomal RNA [K14280]
- 137977962: U6 spliceosomal RNA [K14280]
- 137977963: U6 spliceosomal RNA [K14280]
- 137977964: U6 spliceosomal RNA [K14280]
- 137977965: U6 spliceosomal RNA [K14280]
- 137977966: U6 spliceosomal RNA [K14280]
- 137977967: U6 spliceosomal RNA [K14280]
- 137977968: U6 spliceosomal RNA [K14280]
- 137977969: U6 spliceosomal RNA [K14280]
- 137977970: U6 spliceosomal RNA [K14280]
- 137977972: U6 spliceosomal RNA [K14280]
- 137977973: U6 spliceosomal RNA [K14280]
- 137977974: U6 spliceosomal RNA [K14280]
- 137977975: U6 spliceosomal RNA [K14280]
- 137977976: U6 spliceosomal RNA [K14280]
- 137977977: U6 spliceosomal RNA [K14280]
- 137977978: U6 spliceosomal RNA [K14280]
- 137977979: U6 spliceosomal RNA [K14280]
- 137977980: U6 spliceosomal RNA [K14280]
- 137977981: U6 spliceosomal RNA [K14280]
- 137977983: U6 spliceosomal RNA [K14280]
- 137977984: U6 spliceosomal RNA [K14280]
- 137977985: U6 spliceosomal RNA [K14280]
- 137977986: U6 spliceosomal RNA [K14280]
- 137977988: U6 spliceosomal RNA [K14280]
- 137977989: U6 spliceosomal RNA [K14280]
- 137977990: U6 spliceosomal RNA [K14280]
- 137977991: U6 spliceosomal RNA [K14280]
- 137977992: U6 spliceosomal RNA [K14280]
- 137977993: U6 spliceosomal RNA [K14280]
- 137977994: U6 spliceosomal RNA [K14280]
- 137977995: U6 spliceosomal RNA [K14280]
- 137977996: U6 spliceosomal RNA [K14280]
- 137977997: U6 spliceosomal RNA [K14280]
- 137977999: U6 spliceosomal RNA [K14280]
- 137978000: U6 spliceosomal RNA [K14280]
- 137978001: U6 spliceosomal RNA [K14280]
- 137978002: U6 spliceosomal RNA [K14280]
- 137978003: U6 spliceosomal RNA [K14280]
- 137978005: U6 spliceosomal RNA [K14280]
- 137978006: U6 spliceosomal RNA [K14280]
- 137978007: U6 spliceosomal RNA [K14280]
- 137978008: U6 spliceosomal RNA [K14280]
- 137978009: U6 spliceosomal RNA [K14280]
- 137978010: U6 spliceosomal RNA [K14280]
- 137978011: U6 spliceosomal RNA [K14280]
- 137978012: U6 spliceosomal RNA [K14280]
- 137978013: U6 spliceosomal RNA [K14280]
- 137978015: U6 spliceosomal RNA [K14280]
- 137978017: U6 spliceosomal RNA [K14280]
- 137978018: U6 spliceosomal RNA [K14280]
- 137978019: U6 spliceosomal RNA [K14280]
- 137978020: U6 spliceosomal RNA [K14280]
- 137978021: U6 spliceosomal RNA [K14280]
- 137978022: U6 spliceosomal RNA [K14280]
- 137978023: U6 spliceosomal RNA [K14280]
- 137978024: U6 spliceosomal RNA [K14280]
- 137978025: U6 spliceosomal RNA [K14280]
- 137978026: U6 spliceosomal RNA [K14280]
- 137978028: U6 spliceosomal RNA [K14280]
- 137978029: U6 spliceosomal RNA [K14280]
- 137978030: U6 spliceosomal RNA [K14280]
- 137978031: U6 spliceosomal RNA [K14280]
- 137978032: U6 spliceosomal RNA [K14280]
- 137978033: U6 spliceosomal RNA [K14280]
- 137978034: U6 spliceosomal RNA [K14280]
- 137978036: U6 spliceosomal RNA [K14280]
- 137978037: U6 spliceosomal RNA [K14280]
- 137978038: U6 spliceosomal RNA [K14280]
- 137978040: U6 spliceosomal RNA [K14280]
- 137978041: U6 spliceosomal RNA [K14280]
- 137978042: U6 spliceosomal RNA [K14280]
- 137978043: U6 spliceosomal RNA [K14280]
- 137978044: U6 spliceosomal RNA [K14280]
- 137978045: U6 spliceosomal RNA [K14280]
- 137978046: U6 spliceosomal RNA [K14280]
- 137978047: U6 spliceosomal RNA [K14280]
- 137978048: U6 spliceosomal RNA [K14280]
- 137978049: U6 spliceosomal RNA [K14280]
- 137978052: U6 spliceosomal RNA [K14280]
- 137978053: U6 spliceosomal RNA [K14280]
- 137978054: U6 spliceosomal RNA [K14280]
- 137978055: U6 spliceosomal RNA [K14280]
- 137978056: U6 spliceosomal RNA [K14280]
- 137978057: U6 spliceosomal RNA [K14280]
- 137978058: U6 spliceosomal RNA [K14280]
- 137978059: U6 spliceosomal RNA [K14280]
- 137978060: U6 spliceosomal RNA [K14280]
- 137978061: U6 spliceosomal RNA [K14280]
- 137978064: U6 spliceosomal RNA [K14280]
- 137978065: U6 spliceosomal RNA [K14280]
- 137978066: U6 spliceosomal RNA [K14280]
- 137978067: U6 spliceosomal RNA [K14280]
- 137978068: U6 spliceosomal RNA [K14280]
- 137978069: U6 spliceosomal RNA [K14280]
- 137978070: U6 spliceosomal RNA [K14280]
- 137978071: U6 spliceosomal RNA [K14280]
- 137978072: U6 spliceosomal RNA [K14280]
- 137978073: U6 spliceosomal RNA [K14280]
- 137978075: U6 spliceosomal RNA [K14280]
- 137978076: U6 spliceosomal RNA [K14280]
- 137978077: U6 spliceosomal RNA [K14280]
- 137978079: U6 spliceosomal RNA [K14280]
- 137978080: U6 spliceosomal RNA [K14280]
- 137978081: U6 spliceosomal RNA [K14280]
- 137978082: U6 spliceosomal RNA [K14280]
- 137978083: U6 spliceosomal RNA [K14280]
- 137978084: U6 spliceosomal RNA [K14280]
- 137978085: U6 spliceosomal RNA [K14280]
- 137978087: U6 spliceosomal RNA [K14280]
- 137978088: U6 spliceosomal RNA [K14280]
- 137978089: U6 spliceosomal RNA [K14280]
- 137978090: U6 spliceosomal RNA [K14280]
- 137978091: U6 spliceosomal RNA [K14280]
- 137978092: U6 spliceosomal RNA [K14280]
- 137978093: U6 spliceosomal RNA [K14280]
- 137978095: U6 spliceosomal RNA [K14280]
- 137978096: U6 spliceosomal RNA [K14280]
- 137978097: U6 spliceosomal RNA [K14280]
- 137978099: U6 spliceosomal RNA [K14280]
- 137978100: U6 spliceosomal RNA [K14280]
- 137978101: U6 spliceosomal RNA [K14280]
- 137978102: U6 spliceosomal RNA [K14280]
- 137978103: U6 spliceosomal RNA [K14280]
- 137978105: U6 spliceosomal RNA [K14280]
- 137978106: U6 spliceosomal RNA [K14280]
- 137978107: U6 spliceosomal RNA [K14280]
- 137978108: U6 spliceosomal RNA [K14280]
- 137978109: U6 spliceosomal RNA [K14280]
- 137978112: U6 spliceosomal RNA [K14280]
- 137978114: U6 spliceosomal RNA [K14280]
- 137978133: U6 spliceosomal RNA [K14280]
- 137978134: U6 spliceosomal RNA [K14280]
- 137978135: U6 spliceosomal RNA [K14280]
- 137978136: U6 spliceosomal RNA [K14280]
- 137978137: U6 spliceosomal RNA [K14280]
- 137978138: U6 spliceosomal RNA [K14280]
- 137978139: U6 spliceosomal RNA [K14280]
- 137978140: U6 spliceosomal RNA [K14280]
- 137978143: U6 spliceosomal RNA [K14280]
- 137978144: U6 spliceosomal RNA [K14280]
- 137978145: U6 spliceosomal RNA [K14280]
- 137978146: U6 spliceosomal RNA [K14280]
- 137978147: U6 spliceosomal RNA [K14280]
- 137984133: U6 spliceosomal RNA [K14280]
- 137984134: U6 spliceosomal RNA [K14280]
- 137984135: U6 spliceosomal RNA [K14280]
- 137984136: U6 spliceosomal RNA [K14280]
- 137984137: U6 spliceosomal RNA [K14280]
- 137984138: U6 spliceosomal RNA [K14280]
- 137993964: U6 spliceosomal RNA [K14280]
- 137997354: retinitis pigmentosa 9 protein homolog [K19604]
- 137985242: pre-mRNA-splicing factor CWC25 homolog isoform X1 [K28450]
- 138007891: splicing factor YJU2-like [K28527]
